LPS lipid A biosynthesis in Corynebacterium incognitum

Class: Bacterial outer membrane biogenesis. Proteins placed by automatic annotation (unreviewed entries).

Member: UDP-N-acetylglucosamine diphosphorylase (EC 2.7.7.23); glucosamine-1-phosphate N-acetyltransferase (EC 2.3.1.157). Genes: glmU (H0194_09365, A0A7G7CNT2)
  N-acetyl-alpha-D-glucosamine 1-phosphate + UTP + H(+) = UDP-N-acetyl-alpha-D-glucosamine + diphosphate [RHEA:13509]
  alpha-D-glucosamine 1-phosphate + acetyl-CoA = N-acetyl-alpha-D-glucosamine 1-phosphate + CoA + H(+) [RHEA:13725]
